Arginine degradation

Organism: Leersia perrieri
Source: Plant Reactome R-LPE-1119289; GO: obsolete L-arginine catabolic process to proline via ornithine (GO:0010121)

Inferred computationally, by protein orthology, from the curated rice pathway; names of forms and residue numbers follow that pathway's proteins.

Parent pathway: Amino acid biosynthesis

Steps (the source gives no order):

Reaction 1: Conversion of P5C to L-Pro
1PYR-5COOH + NAD(P)H + H+ => L-Pro + NAD(P)+
Takes place in: cytosol
Catalysed by: LPERR01G38160, pyrroline-5-carboxylate reductase activity (EC 1.5.1.2)
Where:
  1PYR-5COOH = (S)-1-pyrroline-5-carboxylate
  L-Pro = L-proline zwitterion

Reaction 2: Conversion of P5C to glutamate
1PYR-5COOH + NAD+ => NADH + H+ + L-Glu
Takes place in: mitochondrial matrix
Catalysed by: LPERR05G19880, L-glutamate gamma-semialdehyde dehydrogenase (NAD+) activity (EC 1.2.1.88)
Where:
  L-Glu = L-glutamate(1-)

Genes (2): LPERR01G38160, LPERR05G19880